Organism: Marinobacter salinus. Proteins placed by automatic annotation (unreviewed entries).

Sub-pathway: D-glyceraldehyde 3-phosphate and glycerone phosphate from D-glucose
Step 2 of 4: glucose-6-phosphate isomerase (EC 5.3.1.9). Genes: pgi (BKP64_12740, A0A1D9GN67)
  alpha-D-glucose 6-phosphate = beta-D-fructose 6-phosphate [RHEA:11816]
Step 3 of 4: diphosphate--fructose-6-phosphate 1-phosphotransferase (EC 2.7.1.90). Genes: pfp (BKP64_11275, A0A1D9GM46)
  beta-D-fructose 6-phosphate + diphosphate = beta-D-fructose 1,6-bisphosphate + phosphate + H(+) [RHEA:13613]
Step 4 of 4: fructose-bisphosphate aldolase (EC 4.1.2.13). Genes: BKP64_00300 (A0A1D9GGK9), BKP64_07250 (A0A1D9GK17)
  beta-D-fructose 1,6-bisphosphate = D-glyceraldehyde 3-phosphate + dihydroxyacetone phosphate [RHEA:14729]

Sub-pathway: D-glyceraldehyde 3-phosphate from glycerone phosphate
Step 1 of 1: triose-phosphate isomerase (EC 5.3.1.1). Genes: tpiA (BKP64_18290, A0A1D9GQQ6)
  D-glyceraldehyde 3-phosphate = dihydroxyacetone phosphate [RHEA:18585]

Sub-pathway: pyruvate from D-glyceraldehyde 3-phosphate
Step 2 of 5: phosphoglycerate kinase (EC 2.7.2.3). Genes: pgk (BKP64_00295, A0A1D9GGG7)
  (2R)-3-phosphoglycerate + ATP = (2R)-3-phospho-glyceroyl phosphate + ADP [RHEA:14801]
Step 3 of 5: phosphoglycerate mutase (2,3-diphosphoglycerate-dependent) (EC 5.4.2.11); phosphoglycerate mutase (2,3-diphosphoglycerate-independent) (EC 5.4.2.12). Genes: gpmI (BKP64_18740, A0A1D9GR93)
  (2R)-2-phosphoglycerate = (2R)-3-phosphoglycerate [RHEA:15901]
Step 4 of 5: phosphopyruvate hydratase (EC 4.2.1.11). Genes: eno (BKP64_08085, A0A1D9GKQ4)
  (2R)-2-phosphoglycerate = phosphoenolpyruvate + H2O [RHEA:10164]
Step 5 of 5: pyruvate kinase (EC 2.7.1.40). Genes: BKP64_03595 (A0A1D9GI70)
  pyruvate + ATP = phosphoenolpyruvate + ADP + H(+) [RHEA:18157]

Pathway: glycolysis (carbohydrate degradation) in Marinobacter salinus.
